MapMan bin: Cell division > plastid division > plastidic peptidoglycan system > tubulin-like GTPase (FtsZ3)
Species: Marchantia polymorpha
Database: MapMan bin assignment (MapMan store resource 538)
Identifier: 13.5.5.5
Parent bin: Cell division > plastid division > plastidic peptidoglycan system

Genes assigned to this bin (1):
- mapoly0040s0082
